Nitrate reduction (assimilation) in Aspergillus steynii IBT 23096

Class: Nitrogen metabolism. Proteins placed by automatic annotation (unreviewed entries).

Member: nitrite reductase [NAD(P)H] (EC 1.7.1.4); nitrite reductase (NADH) (EC 1.7.1.15). Genes: P170DRAFT_441033 (A0A2I2FSF8)
  NH4(+) + 3 NAD(+) + 2 H2O = nitrite + 3 NADH + 5 H(+) [RHEA:24628]
  NH4(+) + 3 NADP(+) + 2 H2O = nitrite + 3 NADPH + 5 H(+) [RHEA:24632]
